Ribosome - Archaeon GW2011_AR10
KEGG pathway agw03010
Organism: Archaeon GW2011_AR10 (Prokaryotes > Archaea > unclassified Archaea)
Derived from the reference map by orthology, which does not show that the pathway is active here.
Class: Genetic Information Processing > Translation

Genes:
  QT03_C0001G0922: small subunit ribosomal protein S3Ae [K02984]
  QT03_C0001G0867: small subunit ribosomal protein S4e [K02987]
  QT03_C0001G0901: 30S ribosomal protein S6e, small subunit ribosomal protein S6e [K02991]
  QT03_C0001G0390: small subunit ribosomal protein S8e [K02995]
  QT03_C0001G1184: hypothetical protein [K02962]
  QT03_C0001G1144: 30S ribosomal protein S19e, small subunit ribosomal protein S19e [K02966]
  QT03_C0001G0906: 30S ribosomal protein S24E, small subunit ribosomal protein S24e [K02974]
  QT03_C0001G1283: small subunit ribosomal protein S27e [K02978]
  QT03_C0001G0907: small subunit ribosomal protein S27Ae [K02977]
  QT03_C0001G0896: 30S ribosomal protein S28, small subunit ribosomal protein S28e [K02979]
  QT03_C0001G0891: small subunit ribosomal protein S2 [K02967]
  QT03_C0001G0860: small subunit ribosomal protein S3 [K02982]
  QT03_C0001G0883: 30S ribosomal protein S4, small subunit ribosomal protein S4 [K02986]
  QT03_C0001G0875: 30S ribosomal protein S5, small subunit ribosomal protein S5 [K02988]
  QT03_C0001G0845: small subunit ribosomal protein S7 [K02992]
  QT03_C0001G0870: 30S ribosomal protein S8, small subunit ribosomal protein S8 [K02994]
  QT03_C0001G0889: small subunit ribosomal protein S9 [K02996]
  QT03_C0001G0848: small subunit ribosomal protein S10 [K02946]
  QT03_C0001G0884: small subunit ribosomal protein S11 [K02948]
  QT03_C0001G0844: 30S ribosomal protein S12, small subunit ribosomal protein S12 [K02950]
  QT03_C0001G0882: small subunit ribosomal protein S13 [K02952]
  QT03_C0001G0869: small subunit ribosomal protein S14 [K02954]
  QT03_C0001G0920: 30S ribosomal protein S15, small subunit ribosomal protein S15 [K02956]
  QT03_C0001G0864: small subunit ribosomal protein S17 [K02961]
  QT03_C0001G0858: small subunit ribosomal protein S19 [K02965]
  QT03_C0001G0855: large subunit ribosomal protein L4e [K02930]
  add45 (QT03_C0001G0895): ribosomal protein L7Ae/L30e/S12e/Glarge subunit ribosomal protein L7Ae [K02936]
  QT03_C0001G1300: 50S ribosomal protein L10, large subunit ribosomal protein L10e [K02866]
  QT03_C0001G0881: large subunit ribosomal protein L14e [K02875]
  QT03_C0001G1350: 50S ribosomal protein L15e, large subunit ribosomal protein L15e [K02877]
  QT03_C0001G0887: 50S ribosomal protein L18e, large subunit ribosomal protein L18e [K02883]
  QT03_C0001G1139: hypothetical protein [K02944]
  QT03_C0001G0873: 50S ribosomal protein L19e, large subunit ribosomal protein L19e [K02885]
  QT03_C0001G0521: large subunit ribosomal protein L21e [K02889]
  QT03_C0001G0897: large subunit ribosomal protein L24e [K02896]
  QT03_C0001G0842: large subunit ribosomal protein L30e [K02908]
  QT03_C0001G0872: large subunit ribosomal protein L32e [K02912]
  QT03_C0001G0880: large subunit ribosomal protein L34e [K02915]
  QT03_C0001G0387: large subunit ribosomal protein L35Ae [K02917]
  QT03_C0001G1360: large subunit ribosomal protein L37Ae [K02921]
  QT03_C0001G1142: hypothetical protein [K02924]
  QT03_C0001G0196: hypothetical protein [K02927]
  QT03_C0001G0491: 50S ribosomal protein L44e, large subunit ribosomal protein L44e [K02929]
  rpl1P (QT03_C0001G0500): large subunit ribosomal protein L1 [K02863]
  QT03_C0001G0857: large subunit ribosomal protein L2 [K02886]
  QT03_C0001G0854: large subunit ribosomal protein L3 [K02906]
  QT03_C0001G0868: large subunit ribosomal protein L5 [K02931]
  QT03_C0001G0871: large subunit ribosomal protein L6 [K02933]
  rplP0 (QT03_C0001G0499): large subunit ribosomal protein L10 [K02864]
  QT03_C0001G0501: 50S ribosomal protein L17, large subunit ribosomal protein L11 [K02867]
  QT03_C0001G0498: 50S ribosomal protein L12P, large subunit ribosomal protein L12 [K02869]
  QT03_C0001G0888: large subunit ribosomal protein L13 [K02871]
  QT03_C0001G0865: 50S ribosomal protein L14, large subunit ribosomal protein L14 [K02874]
  QT03_C0001G0877: 50S ribosomal protein L15, large subunit ribosomal protein L15 [K02876]
  QT03_C0001G0874: large subunit ribosomal protein L18 [K02881]
  QT03_C0001G0859: 50S ribosomal protein L22P, large subunit ribosomal protein L22 [K02890]
  QT03_C0001G0866: large subunit ribosomal protein L24 [K02895]
  QT03_C0001G0861: hypothetical protein [K02904]
  QT03_C0001G0876: 50S ribosomal protein L30P, large subunit ribosomal protein L30 [K02907]
